Clusters of the STRING functional association network
Organism: Oryza barthii

Mixed, incl. Nucleoside diphosphate kinase, active site, and ATP-cone domain: A0A0D3EZ23, A0A0D3FBS2, A0A0D3FUF0, A0A0D3G6I7, A0A0D3GBN5, A0A0D3GBX7, A0A0D3GDA5, A0A0D3GF13, A0A0D3HGP0, A0A0D3HMF9, A0A0D3HVH5
Deoxyribonucleotide metabolic process, and CDP metabolic process: A0A0D3FBS2, A0A0D3FUF0, A0A0D3GBN5, A0A0D3GBX7, A0A0D3GF13
GTP diphosphokinase activity, and Nucleoside diphosphate kinase activity: A0A0D3EMC2, A0A0D3F6J6, A0A0D3FIA7, A0A0D3G3K3, A0A0D3GBN6, A0A0D3GR57, A0A0D3GTF8, A0A0D3GYI0, A0A0D3H126, A0A0D3H7D8, A0A0D3HRE6, A0A0D3HST4
Adenylate kinase subfamily, and Nucleoside diphosphate kinase, active site: A0A0D3EMC2, A0A0D3GR57, A0A0D3GYI0, A0A0D3H7D8, A0A0D3HST4
Nucleoside monophosphate kinase activity, and Purine nucleotide salvage: A0A0D3ER96, A0A0D3F7K6, A0A0D3F7T8, A0A0D3FB65, A0A0D3FDD4, A0A0D3FHU8, A0A0D3FI13, A0A0D3FJ45, A0A0D3FXN5, A0A0D3FXZ9, A0A0D3G1I0, A0A0D3G4G0, A0A0D3G6D9, A0A0D3GBF6, A0A0D3GQ10, A0A0D3GR09, A0A0D3GV21, A0A0D3GVL6, A0A0D3GVT9, A0A0D3GYZ7, A0A0D3H0L5, A0A0D3HHN1, A0A0D3HL08, A0A0D3HLD2, A0A0D3HV19, A0A0D3HW91
Nucleoside monophosphate kinase activity, and Purine nucleotide salvage: A0A0D3F7K6, A0A0D3F7T8, A0A0D3FB65, A0A0D3FDD4, A0A0D3FHU8, A0A0D3FXN5, A0A0D3FXZ9, A0A0D3G1I0, A0A0D3G4G0, A0A0D3G6D9, A0A0D3GBF6, A0A0D3GQ10, A0A0D3GR09, A0A0D3GVL6, A0A0D3GVT9, A0A0D3GYZ7, A0A0D3HHN1, A0A0D3HL08, A0A0D3HV19, A0A0D3HW91
Purine nucleotide salvage, and Guanylate kinase: A0A0D3F7K6, A0A0D3F7T8, A0A0D3FDD4, A0A0D3FHU8, A0A0D3FXN5, A0A0D3FXZ9, A0A0D3G6D9, A0A0D3GR09, A0A0D3GVL6, A0A0D3GVT9, A0A0D3GYZ7, A0A0D3HHN1, A0A0D3HV19, A0A0D3HW91
Adenosine kinase, and AMP deaminase: A0A0D3F7T8, A0A0D3FDD4, A0A0D3FXZ9, A0A0D3G6D9, A0A0D3GR09
Guanylate kinase, and Adenine salvage: A0A0D3FHU8, A0A0D3FXN5, A0A0D3GYZ7, A0A0D3HV19, A0A0D3HW91
AAA domain, and TPR repeat-containing thioredoxin TTL1-4: A0A0D3FB65, A0A0D3G1I0, A0A0D3G4G0, A0A0D3GBF6, A0A0D3GQ10, A0A0D3HL08
Mixed, incl. Deoxyribose phosphate biosynthetic process, and Nucleoside monophosphate catabolic process: A0A0D3EUE2, A0A0D3EWV4, A0A0D3F1J0, A0A0D3F5T2, A0A0D3FCX3, A0A0D3FM78, A0A0D3GIM1, A0A0D3GNH2, A0A0D3GU29, A0A0D3HLV6, A0A0D3HU53
Deoxyribose phosphate biosynthetic process: A0A0D3FCX3, A0A0D3FM78, A0A0D3GU29, A0A0D3HLV6, A0A0D3HU53
Mixed, incl. Ribavirin ADME, and IMP salvage: A0A0D3EIP2, A0A0D3ELT2, A0A0D3ET52, PURA, A0A0D3FLV9, A0A0D3FPN1, A0A0D3G3Y4, A0A0D3GUK4, A0A0D3GVB3, A0A0D3HEC9
IMP salvage, and Ribavirin ADME: PURA, A0A0D3FPN1, A0A0D3G3Y4, A0A0D3GVB3, A0A0D3HEC9
Phosphate bond hydrolysis by NTPDase proteins, and Stage III sporulation protein AA, AAA+ ATPase domain: A0A0D3FDD7, A0A0D3FRB5, A0A0D3H8K7, A0A0D3HHN0, A0A0D3HHN2, A0A0D3HSH5
Mixed, incl. CTP synthase activity, and Sigma factor activity: A0A0D3EPD3, A0A0D3ERY9, A0A0D3EU27, A0A0D3F0Y1, A0A0D3F3Q5, A0A0D3FGR9, A0A0D3FHJ3, A0A0D3FP10, A0A0D3FPS5, A0A0D3FQI2, A0A0D3GB01, A0A0D3GB08, A0A0D3GB13, A0A0D3GB15, A0A0D3GB16, A0A0D3GB30, A0A0D3GBE7, A0A0D3GCR3, A0A0D3GWN5, A0A0D3GX98, A0A0D3GXV6, A0A0D3H8I1, A0A0D3HLG7, A0A0D3HVL6
CTP synthase activity, and Sigma factor activity: A0A0D3EPD3, A0A0D3ERY9, A0A0D3EU27, A0A0D3F0Y1, A0A0D3FGR9, A0A0D3FHJ3, A0A0D3FP10, A0A0D3FPS5, A0A0D3GB01, A0A0D3GB13, A0A0D3GB15, A0A0D3GB30, A0A0D3GBE7, A0A0D3GCR3, A0A0D3GWN5, A0A0D3GXV6, A0A0D3H8I1, A0A0D3HLG7, A0A0D3HVL6
Sigma-70 region 3, and CTP synthase activity: A0A0D3EPD3, A0A0D3F0Y1, A0A0D3FGR9, A0A0D3FHJ3, A0A0D3FPS5, A0A0D3GB13, A0A0D3GB15, A0A0D3GB30, A0A0D3GBE7, A0A0D3GWN5, A0A0D3GXV6
Sigma-70 region 3, and Peptide chain release factor 2: A0A0D3FGR9, A0A0D3FHJ3, A0A0D3GB15, A0A0D3GB30, A0A0D3GBE7, A0A0D3GWN5
Mixed, incl. YchF, N-terminal, and Elongation factor 4: A0A0D3EPD3, A0A0D3F0Y1, A0A0D3FPS5, A0A0D3GB13, A0A0D3GXV6
Mixed, incl. BipA, domain V, and Elongation factor 4: A0A0D3EU27, A0A0D3FP10, A0A0D3GB01, A0A0D3GCR3, A0A0D3H8I1, A0A0D3HVL6
Mixed, incl. BipA, domain V, and YchF, N-terminal: A0A0D3F3Q5, A0A0D3FQI2, A0A0D3GB08, A0A0D3GB16, A0A0D3GX98
Mixed, incl. Nucleoside metabolic process, and Phosphoribulokinase/uridine kinase: A0A0D3EJH4, A0A0D3EK27, A0A0D3ELD3, A0A0D3ELT8, A0A0D3EMU5, A0A0D3ET79, A0A0D3EWA6, A0A0D3EWH6, A0A0D3F3H2, A0A0D3F604, A0A0D3F7V4, A0A0D3F9I3, A0A0D3FCT0, A0A0D3FHV7, A0A0D3FIL6, A0A0D3FK10, A0A0D3FME3, A0A0D3FR10, A0A0D3FR76, A0A0D3FTP5, A0A0D3G404, A0A0D3G4Q9, A0A0D3G7I3, A0A0D3G8H5, A0A0D3GDS8, A0A0D3GGV3, A0A0D3GP44, A0A0D3GWF8, A0A0D3H1R7, A0A0D3H1W9, A0A0D3H2G7, A0A0D3H356, A0A0D3H3T6, A0A0D3H4B8, A0A0D3H8N4, A0A0D3HES2, A0A0D3HGV5, A0A0D3HKD4, A0A0D3HPD3, A0A0D3HWA8
Mixed, incl. UMP salvage, and Beta-catenin binding: A0A0D3EK27, A0A0D3ELT8, A0A0D3EMU5, A0A0D3ET79, A0A0D3F3H2, A0A0D3F604, A0A0D3F9I3, A0A0D3FK10, A0A0D3FR76, A0A0D3G8H5, A0A0D3GGV3, A0A0D3H2G7, A0A0D3H356, A0A0D3H8N4, A0A0D3HKD4, A0A0D3HPD3
UMP salvage, and Uridine nucleosidase activity: A0A0D3EK27, A0A0D3ET79, A0A0D3F3H2, A0A0D3F9I3, A0A0D3FK10, A0A0D3G8H5, A0A0D3GGV3, A0A0D3H2G7, A0A0D3H356, A0A0D3H8N4, A0A0D3HKD4
CTP salvage, and Cytidine deamination: A0A0D3ET79, A0A0D3F9I3, A0A0D3H356, A0A0D3H8N4, A0A0D3HKD4
Mixed, incl. Adenosine deaminase activity, and Cytokinin biosynthesis: A0A0D3EJH4, A0A0D3ELD3, A0A0D3EWA6, A0A0D3F7V4, A0A0D3FCT0, A0A0D3FHV7, A0A0D3FME3, A0A0D3FR10, A0A0D3G404, A0A0D3G4Q9, A0A0D3G7I3, A0A0D3GDS8, A0A0D3GP44, A0A0D3H1W9, A0A0D3H3T6, A0A0D3HES2, A0A0D3HGV5, A0A0D3HWA8
Mixed, incl. Adenosine deaminase activity, and Vacuolar import and degradation protein: A0A0D3EJH4, A0A0D3ELD3, A0A0D3F7V4, A0A0D3FHV7, A0A0D3FME3, A0A0D3FR10, A0A0D3G4Q9, A0A0D3G7I3, A0A0D3GDS8, A0A0D3GP44, A0A0D3H3T6, A0A0D3HES2, A0A0D3HWA8
Mixed, incl. Guanosine deaminase activity, and Vacuolar import and degradation protein: A0A0D3EJH4, A0A0D3ELD3, A0A0D3F7V4, A0A0D3FR10, A0A0D3HWA8
Adenosine deaminase activity, and Inosine catabolic process: A0A0D3FHV7, A0A0D3FME3, A0A0D3G7I3, A0A0D3GDS8, A0A0D3GP44, A0A0D3H3T6
Mixed, incl. Coenzyme A biosynthetic process, and Folic acid-containing compound biosynthetic process: A0A0D3EL97, A0A0D3ENQ7, A0A0D3F0C0, A0A0D3F3H3, A0A0D3F541, A0A0D3F6Q1, A0A0D3F6S3, A0A0D3F7A8, A0A0D3FCU8, A0A0D3FD10, A0A0D3FRF9, A0A0D3FSM2, A0A0D3FXH8, A0A0D3G198, A0A0D3G4Y8, A0A0D3G8L8, A0A0D3G9T4, A0A0D3GCZ8, A0A0D3GDV4, A0A0D3GE04, A0A0D3GMY2, A0A0D3GTK6, A0A0D3GWW6, A0A0D3H1G1, A0A0D3H340, A0A0D3H9C1, A0A0D3HFD0, A0A0D3HVE7, A0A0D3HWH6, A0A0D3HWX9
Folic acid-containing compound biosynthetic process, and Riboflavin metabolic process: A0A0D3F3H3, A0A0D3F541, A0A0D3F6Q1, A0A0D3FCU8, A0A0D3FD10, A0A0D3FSM2, A0A0D3FXH8, A0A0D3G198, A0A0D3G4Y8, A0A0D3G8L8, A0A0D3G9T4, A0A0D3GCZ8, A0A0D3GTK6, A0A0D3H1G1, A0A0D3H340, A0A0D3HFD0, A0A0D3HVE7, A0A0D3HWX9
Tetrahydrofolate biosynthetic process: A0A0D3F3H3, A0A0D3G198, A0A0D3G4Y8, A0A0D3GCZ8, A0A0D3GTK6, A0A0D3H340
Riboflavin metabolic process: A0A0D3F6Q1, A0A0D3FSM2, A0A0D3FXH8, A0A0D3H1G1, A0A0D3HVE7
Coenzyme A biosynthetic process, and Pantothenate metabolic process: A0A0D3EL97, A0A0D3ENQ7, A0A0D3F0C0, A0A0D3F6S3, A0A0D3F7A8, A0A0D3FRF9, A0A0D3GDV4, A0A0D3GE04, A0A0D3GMY2, A0A0D3GWW6, A0A0D3H9C1, A0A0D3HWH6
Coenzyme A biosynthetic process: A0A0D3ENQ7, A0A0D3GDV4, A0A0D3GE04, A0A0D3GMY2, A0A0D3H9C1
Mixed, incl. Purple acid phosphatase, N-terminal, and Nicotinamide nucleotide metabolic process: A0A0D3EKN8, A0A0D3EKQ3, A0A0D3EU71, A0A0D3EV42, A0A0D3EYU4, A0A0D3EZ86, A0A0D3F3K5, A0A0D3FBZ9, A0A0D3FFZ8, A0A0D3FGT1, A0A0D3FHP1, A0A0D3FKI8, A0A0D3FL88, A0A0D3FQA4, A0A0D3FR13, A0A0D3FR42, A0A0D3FTK5, A0A0D3FVK7, A0A0D3FVZ1, A0A0D3FZT6, A0A0D3G4H3, A0A0D3G759, A0A0D3GBZ9, A0A0D3GCB3, A0A0D3GCL5, A0A0D3GJN2, A0A0D3GLH5, A0A0D3GMQ2, A0A0D3GTY8, A0A0D3GWS1, A0A0D3GYD7, A0A0D3H2H3, A0A0D3H351, A0A0D3H5M5, A0A0D3H5Q5, A0A0D3H8N5, A0A0D3H8N6, A0A0D3H9T9, A0A0D3H9U1, A0A0D3HA70, A0A0D3HA82, A0A0D3HAM4, A0A0D3HC46, A0A0D3HEG2, A0A0D3HIB4, A0A0D3HIB6, A0A0D3HJ52, A0A0D3HKU1, A0A0D3HMX2, A0A0D3HRH2, A0A0D3HRH5, A0A0D3HW06, A0A0D3HX61
Purple acid phosphatase, N-terminal, and Vitamin B2 (riboflavin) metabolism: A0A0D3EKQ3, A0A0D3EU71, A0A0D3EV42, A0A0D3FFZ8, A0A0D3FHP1, A0A0D3FQA4, A0A0D3FVK7, A0A0D3FZT6, A0A0D3G4H3, A0A0D3GCL5, A0A0D3GJN2, A0A0D3GLH5, A0A0D3GWS1, A0A0D3GYD7, A0A0D3H2H3, A0A0D3H351, A0A0D3H8N5, A0A0D3H8N6, A0A0D3HA82, A0A0D3HAM4, A0A0D3HC46, A0A0D3HEG2, A0A0D3HIB4, A0A0D3HIB6, A0A0D3HKU1, A0A0D3HMX2, A0A0D3HRH2, A0A0D3HRH5, A0A0D3HW06, A0A0D3HX61
Mixed, incl. Purple acid phosphatase, N-terminal, and Vitamin B2 (riboflavin) metabolism: A0A0D3EKQ3, A0A0D3EU71, A0A0D3FFZ8, A0A0D3FHP1, A0A0D3FQA4, A0A0D3FVK7, A0A0D3FZT6, A0A0D3G4H3, A0A0D3GCL5, A0A0D3GJN2, A0A0D3GLH5, A0A0D3GWS1, A0A0D3GYD7, A0A0D3H2H3, A0A0D3H351, A0A0D3H8N5, A0A0D3H8N6, A0A0D3HA82, A0A0D3HAM4, A0A0D3HC46, A0A0D3HEG2, A0A0D3HIB6, A0A0D3HKU1, A0A0D3HMX2, A0A0D3HX61
Mixed, incl. Vitamin B2 (riboflavin) metabolism, and HAD hydrolase, subfamily IA: A0A0D3EU71, A0A0D3FFZ8, A0A0D3FHP1, A0A0D3FQA4, A0A0D3FZT6, A0A0D3G4H3, A0A0D3GCL5, A0A0D3GJN2, A0A0D3GLH5, A0A0D3GWS1, A0A0D3GYD7, A0A0D3H2H3, A0A0D3H351, A0A0D3HA82, A0A0D3HAM4, A0A0D3HC46, A0A0D3HEG2, A0A0D3HKU1, A0A0D3HMX2, A0A0D3HX61
